Dimethylallyl diphosphate biosynthesis in Mixta gaviniae

Class: Isoprenoid biosynthesis. Proteins placed by automatic annotation (unreviewed entries).

Sub-pathway: dimethylallyl diphosphate from (2E)-4-hydroxy-3-methylbutenyl diphosphate
Step 1 of 1: 4-hydroxy-3-methylbut-2-enyl diphosphate reductase (EC 1.17.7.4). Genes: ispH (C2E15_04105, A0A1X1E680)
  dimethylallyl diphosphate + 2 oxidized [2Fe-2S]-[ferredoxin] + H2O = (2E)-4-hydroxy-3-methylbut-2-enyl diphosphate + 2 reduced [2Fe-2S]-[ferredoxin] + 2 H(+) [RHEA:24825]
  isopentenyl diphosphate + 2 oxidized [2Fe-2S]-[ferredoxin] + H2O = (2E)-4-hydroxy-3-methylbut-2-enyl diphosphate + 2 reduced [2Fe-2S]-[ferredoxin] + 2 H(+) [RHEA:24488]

Sub-pathway: dimethylallyl diphosphate from isopentenyl diphosphate
Step 1 of 1: isopentenyl-diphosphate Delta-isomerase (EC 5.3.3.2). Genes: idi (C2E15_07160, A0A2L0IES9)
  isopentenyl diphosphate = dimethylallyl diphosphate [RHEA:23284]
